# Tessaracoccus lapidicaptus

Carbohydrate-active enzymes of this genome, by CAZy family (locus or protein name [GenBank protein]).
Taxonomy ID: 1427523
Lineage: cellular organisms; Bacteria; Bacillati; Actinomycetota; Actinomycetes; Propionibacteriales; Propionibacteriaceae; Tessaracoccus
Glycoside Hydrolases (GH) in 80 proteins; GlycosylTransferases (GT) in 36 proteins; Carbohydrate Esterases (CE) in 6 proteins; Carbohydrate-Binding Modules (CBM) in 12 proteins

GH1
  TLA_TLA_01865 (Bglb_5) [VEP40612.1]
GH2
  TLA_TLA_01186 (CsxA) [VEP39824.1]
  TLA_TLA_01378 (LacZ) [VEP40035.1]
  TLA_TLA_01516 (CbgA) [VEP40192.1]
  TLA_TLA_01851 (EbgA) [VEP40598.1]
GH3
  TLA_TLA_01097 [VEP39725.1]
  TLA_TLA_01175 [VEP39812.1]
  TLA_TLA_01529 (ApY) [VEP40216.1]
  TLA_TLA_00682 (Bglb_1) [VEP39263.1]
  TLA_TLA_01923 (Bglb_6) [VEP40677.1]
  TLA_TLA_01089 (Bglb_2) [VEP39716.1]
  TLA_TLA_01798 (Xyl3A) [VEP40533.1]
  TLA_TLA_01095 (Bglb_3) [VEP39723.1]
  TLA_TLA_02220 (NagZ) [VEP41006.1]
GH4
  TLA_TLA_02475 (LicH) [VEP41285.1]
GH6
  TLA_TLA_01705 (CelB) [VEP40420.1]
GH10
  TLA_TLA_01569 (Xyna1) [VEP40269.1]
  TLA_TLA_01922 (CeX) [VEP40676.1]
  TLA_TLA_02416 (Xynas9) [VEP41216.1]
GH13
  TLA_TLA_01894 (AmL) [VEP40644.1]
  TLA_TLA_01013 (Gtfa_1) [VEP39637.1]
  TLA_TLA_01213 [VEP39854.1]
  TLA_TLA_02349 (AmS) [VEP41145.1]
  TLA_TLA_01648 (MalZ) [VEP40359.1]
  TLA_TLA_02691 (Mall_3) [VEP41562.1]
  TLA_TLA_02305 (Mall_2) [VEP41101.1]
  TLA_TLA_00623 (Mall_1) [VEP39204.1]
  TLA_TLA_01310 (TreS) [VEP39952.1]
  TLA_TLA_00251 (Glge1) [VEP38781.1]
  TLA_TLA_00224 (NplT) [VEP38748.1]
  TLA_TLA_00256 (TreY) [VEP38786.1]
GH31
  TLA_TLA_00867 [VEP39477.1]
  TLA_TLA_01800 (YicI) [VEP40536.1]
GH32
  TLA_TLA_02921 (Bfra_2) [VEP41837.1]
  TLA_TLA_02023 (SacC) [VEP40792.1]
  TLA_TLA_02922 (Bfra_3) [VEP41838.1]
  TLA_TLA_00709 (Bfra_1) [VEP39289.1]
GH33
  TLA_TLA_02790 (NedA) [VEP41667.1]
GH36
  TLA_TLA_02852 (Rafa_2) [VEP41751.1]
  TLA_TLA_00983 (AgasK) [VEP39608.1]
  TLA_TLA_01996 (Rafa_1) [VEP40764.1]
  TLA_TLA_02000 (GalA) [VEP40768.1]
GH39
  TLA_TLA_00985 [VEP39610.1]
GH42
  TLA_TLA_02018 [VEP40787.1]
  TLA_TLA_00094 [VEP38607.1]
GH43
  TLA_TLA_02037 [VEP40808.1]
  TLA_TLA_00723 (Abn2) [VEP39313.1]
  TLA_TLA_01362 (Xyla_2) [VEP40019.1]
  TLA_TLA_00901 (XynD) [VEP39517.1]
  TLA_TLA_00722 (AbnB) [VEP39311.1]
  TLA_TLA_02043 [VEP40815.1]
  TLA_TLA_00717 [VEP39305.1]
GH43+CBM91
  TLA_TLA_01797 [VEP40532.1]
GH51
  TLA_TLA_01405 (Abf2) [VEP40063.1]
  TLA_TLA_00905 (AbfA) [VEP39524.1]
  TLA_TLA_00721 (AfuB) [VEP39310.1]
GH53+CBM61
  TLA_TLA_02014 (GanB) [VEP40782.1]
GH63
  TLA_TLA_01859 (YgjK) [VEP40606.1]
GH65
  TLA_TLA_00698 (TreP) [VEP39278.1]
GH73
  TLA_TLA_01270 (LytG) [VEP39915.1]
GH76
  TLA_TLA_02297 [VEP41093.1]
GH77
  TLA_TLA_00770 (MalQ) [VEP39356.1]
GH78
  TLA_TLA_01373 [VEP40030.1]
  TLA_TLA_00971 [VEP39596.1]
GH78+GH3
  TLA_TLA_01363 (Bglb_4) [VEP40020.1]
GH95
  TLA_TLA_00095 [VEP38608.1]
GH127
  TLA_TLA_01760 (Hypba1_2) [VEP40492.1]
  TLA_TLA_01369 (Hypba1_1) [VEP40026.1]
GH149
  TLA_TLA_01844 [VEP40590.1]
GH176
  TLA_TLA_01358 [VEP40015.1]
GH184
  TLA_TLA_00898 [VEP39514.1]
  TLA_TLA_02916 (LytM) [VEP41831.1]
GT1
  TLA_TLA_01412 (Gtfa_2) [VEP40074.1]
  TLA_TLA_01366 (OleD) [VEP40023.1]
GT2
  TLA_TLA_01091 (Epsh_1) [VEP39719.1]
  TLA_TLA_00788 (PgaC) [VEP39378.1]
  TLA_TLA_00782 [VEP39368.1]
  TLA_TLA_00123 (Ppm1) [VEP38646.1]
GT2+GT4
  TLA_TLA_01808 (Epsh_2) [VEP40546.1]
GT4
  TLA_TLA_02642 [VEP41507.1]
  TLA_TLA_01305 (Bsha_1) [VEP39947.1]
  TLA_TLA_01299 (fragment) [VEP39941.1]
  TLA_TLA_00866 (MgtA) [VEP39476.1]
  TLA_TLA_01803 [VEP40539.1]
  TLA_TLA_01359 (Bsha_2) [VEP40016.1]
  TLA_TLA_01294 (RfaG) [VEP39936.1]
  TLA_TLA_01302 (fragment) [VEP39944.1]
  TLA_TLA_02643 (PglA) [VEP41508.1]
  TLA_TLA_01828 (MgS) [VEP40570.1]
  TLA_TLA_01804 (Msha_1) [VEP40540.1]
  TLA_TLA_00889 (GlgM) [VEP39502.1]
  TLA_TLA_00060 [VEP38569.1]
  TLA_TLA_00105 (PimA) [VEP38621.1]
GT4+CEnc
  TLA_TLA_01919 (Msha_2) [VEP40672.1]
GT4+GTnc
  TLA_TLA_01306 [VEP39948.1]
GT20
  TLA_TLA_02955 (OtsA) [VEP41874.1]
GT28
  TLA_TLA_02608 (MurG) [VEP41466.1]
GT35
  TLA_TLA_02330 (Malp_2) (fragment) [VEP41128.1]
  TLA_TLA_01225 (Malp_1) [VEP39867.1]
GT39
  TLA_TLA_01005 (PmT) [VEP39629.1]
GT51
  TLA_TLA_02135 (PbpG) [VEP40909.1]
  TLA_TLA_01462 (Pona1) [VEP40126.1]
GT87
  TLA_TLA_01406 [VEP40064.1]
GT119
  TLA_TLA_02607 (FtsW) [VEP41465.1]
  TLA_TLA_01876 (RodA) [VEP40625.1]
GTnc
  TLA_TLA_02641 [VEP41505.1]
CE4
  TLA_TLA_02148 (PgdA) [VEP40924.1]
CE7
  TLA_TLA_02166 (AxeA) [VEP40943.1]
CE9
  TLA_TLA_01046 (NagA) [VEP39669.1]
CE14
  TLA_TLA_01778 (Mshb_2) [VEP40513.1]
CBM11+GH16
  TLA_TLA_00988 (BglA) [VEP39613.1]
CBM22+CEnc+GH10+CBM9
  TLA_TLA_02417 (XynA) [VEP41217.1]
CBM48+GH13
  TLA_TLA_01785 (IaM) [VEP40520.1]
  TLA_TLA_01690 (Glgb_2) [VEP40405.1]
  TLA_TLA_00250 (GlgX) [VEP38780.1]
  TLA_TLA_00253 (Glgb_1) [VEP38783.1]
  TLA_TLA_00257 (TreZ) [VEP38787.1]
CBM50
  TLA_TLA_02879 [VEP41789.1]
CBM50+CBM50
  TLA_TLA_01736 [VEP40458.1]